Aminobenzoate degradation - Klebsiella sp. CTHL.F3a
KEGG pathway klc00627
Organism: Klebsiella sp. CTHL.F3a (Prokaryotes > Bacteria > Enterobacteria > Klebsiella)
Genes are placed on KEGG's reference pathway by orthology. The organism may not use every step.
Class: Metabolism > Xenobiotics biodegradation and metabolism

## Reactions
- Benzoyl phosphate => Benzoate. Benzoyl phosphate + H2O <=> Benzoate + Orthophosphate (R01421, EC 3.6.1.7). Catalysed by acylphosphatase: yccX (K7H21_17835).
- 4-Hydroxybenzaldehyde => 4-Hydroxybenzoate. 4-Hydroxybenzaldehyde + NAD+ + H2O <=> 4-Hydroxybenzoate + NADH + H+ (R01293, EC 1.2.1.28). Catalysed by benzaldehyde dehydrogenase (NAD): K7H21_13520.
- 4-Hydroxyphenylglyoxylate => 4-Hydroxybenzaldehyde. 4-Hydroxyphenylglyoxylate <=> 4-Hydroxybenzaldehyde + CO2 (R02672, EC 4.1.1.7). Catalysed by benzoylformate decarboxylase: mdlC (K7H21_07325), K7H21_15320.
- alpha-Oxo-benzeneacetic acid => Benzaldehyde. alpha-Oxo-benzeneacetic acid <=> Benzaldehyde + CO2 (R01764, EC 4.1.1.7). Catalysed by benzoylformate decarboxylase: mdlC, K7H21_15320.
- Benzaldehyde => Benzoate. Benzaldehyde + NAD+ + H2O <=> Benzoate + NADH + H+ (R01419, EC 1.2.1.28). Catalysed by benzaldehyde dehydrogenase (NAD): K7H21_13520.
- Phenol => 4-Hydroxybenzoate. 4-Hydroxybenzoate <=> Phenol + CO2 (R01238, EC 4.1.1.61). Catalysed by vanillate/4-hydroxybenzoate decarboxylase subunit C: K7H21_05655; flavin prenyltransferase: K7H21_05650, K7H21_08010; vanillate/4-hydroxybenzoate decarboxylase subunit D: K7H21_05660.
- Crotonoyl-CoA => (S)-3-Hydroxybutanoyl-CoA. (S)-3-Hydroxybutanoyl-CoA <=> Crotonoyl-CoA + H2O (R03026, EC 4.2.1.17). Catalysed by enoyl-CoA hydratase: K7H21_13180.
- Benzonitrile => Benzamide. Benzonitrile + H2O <=> Benzamide (R05596, EC 4.2.1.84). Catalysed by nitrile hydratase subunit alpha: nthA (K7H21_14250); nitrile hydratase subunit beta: nthB (K7H21_14245).
- Benzamide => Benzoate. Benzamide + H2O <=> Benzoate + Ammonia (R05590, EC 3.5.1.4). Catalysed by amidase: K7H21_14255, K7H21_20505, K7H21_24580.
